Cell division > asymmetric cell division > polarity scaffold protein (POLAR)
Chenopodium quinoa, MapMan bin assignment (MapMan store resource 546)

Identifier: 13.8.6
Parent bin: Cell division > asymmetric cell division

Genes assigned to this bin (2):
- aur62012481-ra
- aur62031606-ra
